# Enzyme classification > EC_5 isomerases > EC_5.3 intramolecular oxidoreductase

Organism: Chenopodium quinoa
Source: MapMan bin assignment (MapMan store resource 546)

Genes assigned to this bin (4):
aur62039990-ra, aur62010098-ra, aur62040296-ra, aur62013094-ra

Identifier: 50.5.3
Parent bin: Enzyme classification > EC_5 isomerases
